Organism: Musa acuminata
Source: MapMan bin assignment (PLAZA 5.0)

Genes assigned to this bin (3):
- Ma05_g08950
- Ma06_g23230
- Ma09_g00140

MapMan bin: Cell cycle organisation > cytokinesis > cell-plate formation > SNARE cell-plate vesicle fusion complex > Qc-SNARE component SYP71
Identifier: 13.4.2.3.3
Parent bin: Cell cycle organisation > cytokinesis > cell-plate formation > SNARE cell-plate vesicle fusion complex
